One subsystem of Gut microbiome atlas model msp_0290, a genome-scale metabolic model of Anaeromassilibacillus sp. Marseille-P3876 (metagenomic species pangenome msp_0290): 19 reactions.
The model file names no subsystems; reactions are grouped by the subsystem or pathway that their identifiers have in BiGG, VMH, KEGG or MetaCyc, so a group may be only a fragment of its pathway.

reaction | equation | compartment | EC | gene rule | PMID
L-Serine hydro-lyase (adding indoleglycerol-phosphate) | L-Serine + indol → H2O + L-Tryptophan | cytosol | 4.2.1.20 | - | -
L-Arogenate hydro-lyase (decarboxylating) | H+ + Pretyrosine → H2O + CO2 + L-Phenylalanine | cytosol | 4.2.1.51, 4.2.1.91 | - | -
L-Aspartate:2-oxoglutarate aminotransferase | Oxaloacetate + Pretyrosine ⇌ L-Aspartate + Prephenate | cytosol | 2.6.1.57, 2.6.1.78 | - | -
Prephenate hydro-lyase (decarboxylating) | H+ + Prephenate → H2O + CO2 + Phenylpyruvate | cytosol | 4.2.1.51, 4.2.1.91 | - | -
Prephenate:NAD+ oxidoreductase(decarboxylating) | NAD + Prephenate → NADH + CO2 + p-hydroxyphenylpyruvate | cytosol | 1.3.1.12, 1.3.1.43, 1.3.1.52 | - | -
Phosphoenolpyruvate:D-erythrose-4-phosphate | H2O + Phosphoenolpyruvate + D-Erythrose4-phosphate → Phosphate + H+ + DAHP | cytosol | 2.5.1.54, 4.1.2.15 | - | -
2-Dehydro-3-deoxy-D-arabino-heptonate 7-phosphate phosphate-lyase | DAHP → Phosphate + H+ + 5-Dehydroquinate | cytosol | 4.2.3.4, 4.6.1.3 | - | -
3-Dehydroquinate hydro-lyase | 5-Dehydroquinate → H2O + 3-Dehydroshikimate | cytosol | 4.2.1.10 | - | -
Shikimate:NADP+ 5-oxidoreductase | NADP + Shikimate ⇌ NADPH + H+ + 3-Dehydroshikimate | cytosol | 1.1.1.25, 1.1.1.282 | - | -
(1S,2R)-1-C-(indol-3-yl)glycerol 3-phosphate | Glyceraldehyde3-phosphate + indol → Indoleglycerol phosphate | cytosol | 4.1.2.8, 4.2.1.20 | - | -
ATP:shikimate 3-phosphotransferase | ATP + Shikimate → ADP + 3-phosphoshikimate | cytosol | 2.7.1.71 | - | -
Phosphoenolpyruvate:3-phosphoshikimate | Phosphoenolpyruvate + 3-phosphoshikimate ⇌ Phosphate + H+ + 5-O--1-Carboxyvinyl-3-phosphoshikimate | cytosol | 2.5.1.19 | - | -
5-O-(1-Carboxyvinyl)-3-phosphoshikimate phosphate-lyase | 5-O--1-Carboxyvinyl-3-phosphoshikimate → Phosphate + H+ + Chorismate | cytosol | 4.2.3.5 | - | -
Chorismate pyruvate-lyase (amino-accepting) | NH3 + Chorismate → H2O + Pyruvate + H+ + Anthranilate | cytosol | 4.1.3.27 | - | -
N-(5-Phospho-D-ribosyl)anthranilate:pyrophosphate | Anthranilate + PRPP → PPi + N-5-phosphoribosyl-anthranilate | cytosol | 2.4.2.18 | - | -
N-(5-Phospho-beta-D-ribosyl)anthranilate ketol-isomerase | N-5-phosphoribosyl-anthranilate ⇌ 1-(2-carboxyphenylamino)-1-deoxyribulose 5-phosphate | cytosol | 5.3.1.24 | - | -
1-(2-Carboxyphenylamino)-1-deoxy-D-ribulose-5-phosphate | H+ + 1-(2-carboxyphenylamino)-1-deoxyribulose 5-phosphate → H2O + CO2 + Indoleglycerol phosphate | cytosol | 4.1.1.48 | - | -
Chorismate pyruvate-lyase (amino-accepting) | L-Glutamine + Chorismate → Pyruvate + L-Glutamate + H+ + Anthranilate | cytosol | 4.1.3.27 | - | -
Chorismate pyruvatemutase | Chorismate → Prephenate | cytosol | 5.4.99.5 | - | -

Subsystem: Phenylalanine, tyrosine and tryptophan biosynthesis